AGORA2 Dorea longicatena ERR1022309: Glycine, serine, alanine, and threonine metabolism
Organism: Dorea longicatena ERR1022309
17 reactions and 22 genes.

reaction | equation | compartment | EC | gene rule | PMID
aspartate kinase, irreversible | L-aspartate + ATP => 4-Phospho-L-aspartate + ADP | cytosol | - | ERR1022309.contigs.RAST.CDS.1938 or ERR1022309.contigs.RAST.CDS.2758 | -
aspartate-semialdehyde dehydrogenase | L-Aspartate 4-semialdehyde + NADP+ + phosphate <=> 4-Phospho-L-aspartate + H+ + NADPH | cytosol | 1.2.1.11 | ERR1022309.contigs.RAST.CDS.2944 | -
homoserine dehydrogenase (NADH) | L-homoserine + NAD+ <=> L-Aspartate 4-semialdehyde + H+ + NADH | cytosol | 1.1.1.3 | ERR1022309.contigs.RAST.CDS.631 or ERR1022309.contigs.RAST.CDS.55 or ERR1022309.contigs.RAST.CDS.1937 | -
homoserine dehydrogenase (NADPH) | L-homoserine + NADP+ <=> L-Aspartate 4-semialdehyde + H+ + NADPH | cytosol | 1.1.1.3 | ERR1022309.contigs.RAST.CDS.1937 or ERR1022309.contigs.RAST.CDS.55 or ERR1022309.contigs.RAST.CDS.631 | -
homoserine kinase | ATP + L-homoserine => ADP + H+ + O-phosphonato-L-homoserine(2-) | cytosol | 2.7.1.39 | ERR1022309.contigs.RAST.CDS.389 | -
Threonine Synthase | H2O + O-phosphonato-L-homoserine(2-) => phosphate + L-threonine | cytosol | 4.2.3.1 | ERR1022309.contigs.RAST.CDS.1861 | -
Threonine aldolase | L-threonine => Acetaldehyde + Glycine | cytosol | - | ERR1022309.contigs.RAST.CDS.1395 | -
glycine-cleavage complex | Glycine + H+ + Lipoylprotein => S-Aminomethyldihydrolipoylprotein + CO2 | cytosol | 1.4.4.2 | ERR1022309.contigs.RAST.CDS.1082 or ERR1022309.contigs.RAST.CDS.1081 | -
glycine cleavage complex | S-Aminomethyldihydrolipoylprotein + 5,6,7,8-Tetrahydrofolate => Dihydrolipolprotein + 5,10-Methylenetetrahydrofolate + Ammonium | cytosol | 2.1.2.10 | ERR1022309.contigs.RAST.CDS.1079 and ERR1022309.contigs.RAST.CDS.1080 | -
glycine-cleavage complex | Dihydrolipolprotein + NAD+ => H+ + Lipoylprotein + NADH | cytosol | 1.8.1.4 | ERR1022309.contigs.RAST.CDS.1084 or (ERR1022309.contigs.RAST.CDS.1080 and unknown gene) or (ERR1022309.contigs.RAST.CDS.1080 and ERR1022309.contigs.RAST.CDS.1082 and ERR1022309.contigs.RAST.CDS.1081) | -
Glycine Hydroxymethyltransferase, Reversible | L-serine + 5,6,7,8-Tetrahydrofolate <=> Glycine + H2O + 5,10-Methylenetetrahydrofolate | cytosol | 2.1.2.1 | ERR1022309.contigs.RAST.CDS.1078 or ERR1022309.contigs.RAST.CDS.1782 | -
glycine C-acetyltransferase | Acetyl-CoA + Glycine <=> L-2-amino-3-oxobutanoic acid + CoA | cytosol | 2.3.1.29 | ERR1022309.contigs.RAST.CDS.1177 | -
L-threonine dehydrogenase | NAD+ + L-threonine => L-2-amino-3-oxobutanoic acid + H+ + NADH | cytosol | 1.1.1.103 | ERR1022309.contigs.RAST.CDS.1178 | -
L-Threonine Deaminase | L-threonine => 2-Oxobutanoate + Ammonium | cytosol | 4.3.1.19 | ERR1022309.contigs.RAST.CDS.122 | -
3-Phospho-D-glycerateNAD+ 2-oxidoreductase | 3-Phospho-D-glycerate + NAD+ <=> 3-phosphonatooxypyruvate(3-) + H+ + NADH | cytosol | 1.1.1.95 | ERR1022309.contigs.RAST.CDS.1467 or ERR1022309.contigs.RAST.CDS.382 | -
Phosphoserine Transaminase | 3-phosphonatooxypyruvate(3-) + L-glutamate => 2-Oxoglutarate + O-Phospho-L-serine | cytosol | 2.6.1.52 | ERR1022309.contigs.RAST.CDS.1468 | -
Phosphoserine Phosphatase (L-Serine) | H2O + O-Phospho-L-serine => phosphate + L-serine | cytosol | 3.1.3.3 | ERR1022309.contigs.RAST.CDS.389 | -